MapMan bin: Lipid metabolism > sphingolipid biosynthesis > delta-4 sphingolipid desaturase (DSD)
Species: Brassica rapa
Database: MapMan bin assignment (PLAZA 5.0)
Identifier: 5.4.5
Parent bin: Lipid metabolism > sphingolipid biosynthesis

Genes assigned to this bin (1):
- BraA09t38164Z
